Type IV secretion system in Psychroserpens ponticola MSW6

Genome GCF_023556315.2 (Bacteroidota); 1 of 18 orthologous groups present.

- TraF, Type IV secretion/DNA transfer system protease TraF (COG4959): MUN68_RS03030 (WP_249995242.1, 224 aa)
Not found in this genome: VirB1 (COG6031), VirB2 (COG3838), VirB3 (COG3702), VirB4 (COG3451), VirB5 (COG6032), VirB6 (COG3704), VirB7 (COG6033), VirB8 (COG3736), VirB9 (COG3504), VirB10 (COG2948), VirB11 (COG0630), VirD2 (COG3843), VirD4 (COG3505), VirJ (COG3946), TrbD (COG5268), TrbF (COG3701), TrbL (COG3846)
